Organism: Musa balbisiana
Source: MbalbisianaCyc enzyme list, placed on PMN pathways by enzyme name (computationally predicted pathway/genome database)

Reaction steps:
1. cyanidin + UDP-α-D-glucose => cyanidin-3-O-β-D-glucoside + UDP + H+ (EC 2.4.1.115)
   no enzyme is linked to this step in the database
2. cyanidin-3-O-β-D-glucoside + UDP-α-D-xylose => cyanidin 3-O-β-D-sambubioside + UDP + H+ (EC 2.4.2.51)
   no enzyme is linked to this step in the database
3. cyanidin 3-O-β-D-sambubioside + (E)-4-coumaroyl-CoA + H+ => cyanidin 3-O-β-D-(p-coumaroyl)-sambubioside + coenzyme A (EC 2.3.1)
   enzyme: cyanidin 3-O-sambubioside 6''-O-p-coumaroyltransferase, encoded by ITC1587_BCHR1_G00290
4. cyanidin-3-O-β-D-glucoside + (E)-4-coumaroyl-CoA => cyanidin 3-O-β-D-p-coumaroylglucoside + coenzyme A (EC 2.3.1)
   enzyme: cyanidin 3-O-glucoside 6''-O-p-coumaroyltransferase, encoded by ITC1587_BCHR1_G00290
   follows step 1
5. cyanidin 3-O-β-D-p-coumaroylglucoside + UDP-α-D-xylose => cyanidin 3-O-β-D-(p-coumaroyl)-sambubioside + UDP (EC 2.4.2)
   no enzyme is linked to this step in the database
6. cyanidin 3-O-β-D-(p-coumaroyl)-sambubioside + UDP-α-D-glucose => cyanidin 3-O-[2"-O-(xylosyl)-6"-O-(p-coumaroyl) glucoside] 5-O-glucoside + UDP (EC 2.4.1)
   no enzyme is linked to this step in the database
   follows step 3
7. cyanidin 3-O-[2"-O-(xylosyl)-6"-O-(p-coumaroyl) glucoside] 5-O-glucoside + malonyl-CoA + H+ => cyanidin 3-O-[2"-O-(xylosyl)-6"-O-(p-coumaroyl) glucoside] 5-O-malonylglucoside + coenzyme A (EC 2.3.1)
   no enzyme is linked to this step in the database
8. cyanidin 3-O-[2"-O-(xylosyl)-6"-O-(p-coumaroyl) glucoside] 5-O-malonylglucoside + 1-O-sinapoyl-β-D-glucose => cyanidin 3-O-[2"-O-(2"'-O-(sinapoyl) xylosyl) 6"-O-(p-coumaroyl) glucoside] 5-O-[6""-O-(malonyl) glucoside + D-glucopyranose (EC 2.3.1)
   no enzyme is linked to this step in the database
9. cyanidin 3-O-[2"-O-(2"'-O-(sinapoyl) xylosyl) 6"-O-(p-coumaroyl) glucoside] 5-O-[6""-O-(malonyl) glucoside + 1-O-sinapoyl-β-D-glucose => cyanidin 3-O-[2"-O-(2"'-O-(sinapoyl) xylosyl) 6"-O-(p-O-(glucosyl)-p-coumaroyl) glucoside] 5-O-[6""-O-(malonyl) glucoside + sinapate + H+ (EC 2.4.1)
   no enzyme is linked to this step in the database

Genes (1): ITC1587_BCHR1_G00290

The pathway described above is: anthocyanidin modification (Arabidopsis)

Identifier: PWY-7450
Synonyms: Arabidopsis anthocyanin A11 biosynthesis
Pathway class: Anthocyanin Biosynthesis
Linked pathways: cyanidin -> anthocyanin biosynthesis
Evidence in the reference record: experimental
References: PMID 20035037, 11830144, 15807784, 21899608, 17425720, 17292360, 17600138, 23298714

Summary (from the reference record of this pathway):
The phenylpropanoid biosynthesis (see phenylpropanoid biosynthesis, initial reactions, phenylpropanoid biosynthesis) generates a multitude of compounds involved in structural integrity, plant defense and interactions with the biotic and abiotic environment [PMID 20035037]. It is also the gateway to a number of phenylpropanoid derivatives, for instance flavonoids which fulfill important roles in the reproduction and survival of plants. The model plant Arabidopsis thaliana represents the most thoroughly researched plant in terms of elucidating the biosynthetic routes, enzymes, encoding genes and regulatory aspects of the diverse compound classes originating from the basic phenylpropanoids. Descendants of this compounds, e.g. simple anthocyanins are often further modified by sequential hydroxylation, methylation, glucosylation and acylation which often results in complex anthocyanin structures such as the main anthocyanin found in Arabidopsis, i.e. -O-(2 [PMID 11830144]. Such modifications are discussed as metabolic events which may alter light-absorption properties, stabilize pigments, effect water solubility, lower enzymatic degradation and enhance their bioavailability in diet. The pathway depicted above describes the biosynthetic route of this compound also referred to as A11 according to the classification of [PMID 15807784]. Although the various steps leading to A11 have been enzymatically characterized and the reaction sequence is supported by experimental data certain modifications may still occur in a different order, for instance the xylosylation [PMID 21899608] or early acylation [PMID 17425720] of cyanidin-3-O-β-D-glucoside which is illustrated by the fork in the pathway which eventually merges into the formation of -O-xylosyl) 6. Nevertheless, in general the biosynthetic route to A11 is thought to proceed in a defined order rather than in a network of reactions [PMID 17425720]. Oftentimes enzymes catalyzing modification steps in secondary metabolism are characterized by broad substrate specificity and may not be identifiable through sequence homology which requires variegated approaches including transcriptomics and metabolomics analyses [PMID 17425720, 15807784, 17292360, 15908604]. The xylosylation at C-2" and the coumaryolation at C-6" appear to be the first modifications of cyanidin-3-O-β-D-glucoside because cyanidin 3,5-di-O-β-D-glucoside is not a suitable acceptor for the corresponding cyanidin 2"-xylosyltransferase [PMID 21899608] and cyanidin 6"-coumaroyltransferase [PMID 17425720]. Following the 5-O-glucosylation of -O-xylosyl) 6 [PMID 15807784] malonysation of the 5-Oglucose moiety is next because the cyanidin 5-O-glucoside 6"-O-malonyltransferase (5MaT) does not accept more advanced modified cyanide where the coumaroyl group has been further glucosylated [PMID 17292360]. In vivo experiments with Arabidopsis mutants with a knocked out serine carboxypeptidase-like (SCPL) enzyme that catalyzes sinapoylation indicate that this is the second to last step in the A11 formation [PMID 17600138] which biosynthesis is finalized by an acylglucose dependent anthocyanin glucosyltransferase [PMID 23298714].
